Heme A biosynthesis in Halalkalibacter hemicellulosilyticusJCM 9152

Class: Porphyrin-containing compound metabolism. Proteins placed by automatic annotation (unreviewed entries).

Sub-pathway: heme A from heme O
Step 1 of 1: heme a synthase (EC 1.17.99.9). Genes: ctaA (JCM9152_4199, W4QKK4)
  Fe(II)-heme o + 2 A + H2O = Fe(II)-heme a + 2 AH2 [RHEA:63388]
